EMBL GEMs Marinifilum fragile JCM 15579: Nucleotide Metabolism
Organism: Marinifilum fragile JCM 15579
3 reactions and 3 genes.
The model file names no subsystems; reactions are grouped by the subsystem or pathway that their identifiers have in BiGG, VMH, KEGG or MetaCyc, so a group may be only a fragment of its pathway.

reaction | equation | compartment | EC | gene rule | PMID
ADK2: Adenylate kinase (Inorganic triphosphate) | AMP + Inorganic triphosphate <-> ADP + Diphosphate | cytosol | 2.7.4.3 | WP_054716932.1 | -
CTPS1: CTP synthase  NH3 | ATP + Ammonium + UTP -> ADP + CTP + 2 H+ + Phosphate | cytosol | 6.3.4.2 | WP_054721126.1 | -
MCSNAH: 5-Methylcytosine aminohydrolase | H+ + H2O + 5-Methylcytosine <-> Ammonium + Thymine | cytosol | 3.5.4.1 | WP_054718864.1 | -